glycogen degradation

Organism: Sorghum bicolor
Source: SorghumCyc 1.0.1 (computationally predicted pathway/genome database)

Reaction steps:
1. a glycogen + phosphate => glycogen phosphorylase-limited dextrin + α-D-glucose 1-phosphate (EC 2.4.1.1; GLYCOPHOSPHORYL-RXN)
   enzyme: alpha-glucan phosphorylase, H isozyme, putative, expressed, encoded by Sb03g040060.1 (SB03G040060.1), Sb01g007560.1 (SB01G007560.1), Sb01g007560.2 (SB01G007560.2)
2. glycogen phosphorylase-limited dextrin + H2O => maltotetraose + debranched glycogen phosphorylase-limited dextrin (EC 3.2.1.33; RXN0-5146)
   enzyme: beta-fructofuranosidase, putative, expressed, encoded by Sb03g013420.1 (SB03G013420.1), Sb05g004770.1 (SB05G004770.1), Sb04g002180.1 (SB04G002180.1), Sb01g037120.1 (SB01G037120.1), Sb04g021550.1 (SB04G021550.1), Sb04g022350.1 (SB04G022350.1), Sb04g029440.1 (SB04G029440.1)
3. maltotetraose + phosphate => maltotriose + α-D-glucose 1-phosphate (EC 2.4.1.1; RXN0-5182)
   enzyme: alpha-glucan phosphorylase, H isozyme, putative, expressed, encoded by Sb03g040060.1 (SB03G040060.1), Sb01g007560.1 (SB01G007560.1), Sb01g007560.2 (SB01G007560.2)
4. maltotriose + H2O => maltose + α-D-glucose (EC 3.2.1.20; RXN0-5183)
   enzyme: alpha-D-xylosidase, putative, expressed, encoded by Sb03g007230.1 (SB03G007230.1), Sb10g027110.1 (SB10G027110.1)
5. maltotriose + maltose => maltotetraose + β-D-glucose (EC 2.4.1.25; AMYLOMALT-RXN)
   enzyme: 4-alpha-glucanotransferase, chloroplast precursor, putative, expressed, encoded by Sb02g040000.1 (SB02G040000.1)
   enzyme: 4-alpha-glucanotransferase, putative, expressed, encoded by Sb02g042100.1 (SB02G042100.1)
   enzyme: 4-alpha-glucanotransferase, encoded by Sb10g005690.1 (SB10G005690.1), Sb08g019196.1 (SB08G019196.1), Sb08g019180.1 (SB08G019180.1), Sb07g022080.1 (SB07G022080.1), Sb07g012920.1 (SB07G012920.1), Sb04g035850.1 (SB04G035850.1), Sb02g038276.1 (SB02G038276.1), Sb02g038274.1 (SB02G038274.1)
6. β-D-glucose + ATP => β-D-glucose-6-phosphate + ADP (EC 2.7.1.2; GLUCOKIN-RXN)
   no enzyme is linked to this step in the database
7. α-D-glucose 1-phosphate => α-D-glucose 6-phosphate (EC 5.4.2.2; PHOSPHOGLUCMUT-RXN)
   enzyme: phosphoglucomutase, encoded by Sb03g028080.1 (SB03G028080.1), Sb01g010280.1 (SB01G010280.1)
   enzyme: phosphoglucomutase/phosphomannomutase family protein, putative, expressed, encoded by Sb02g019490.1 (SB02G019490.1), Sb02g010840.2 (SB02G010840.2), Sb02g010840.1 (SB02G010840.1)
   follows step 3

Genes (27): Sb03g040060.1, Sb01g007560.1, Sb01g007560.2, Sb03g013420.1, Sb05g004770.1, Sb04g002180.1, Sb01g037120.1, Sb04g021550.1, Sb04g022350.1, Sb04g029440.1, Sb03g007230.1, Sb10g027110.1, Sb02g040000.1, Sb02g042100.1, Sb10g005690.1, Sb08g019196.1, Sb08g019180.1, Sb07g022080.1, Sb07g012920.1, Sb04g035850.1, Sb02g038276.1, Sb02g038274.1, Sb03g028080.1, Sb02g019490.1, Sb02g010840.2, Sb02g010840.1, Sb01g010280.1

Identifier: GLYCOCAT-PWY
Synonyms: glycogen catabolism
Pathway class: Sugars; Polysaccharides
Expected taxonomic range: Proteobacteria
Evidence: computational
